# Fluorobenzoate degradation - Alloalcanivorax dieselolei
KEGG pathway adi00364
Organism: Alloalcanivorax dieselolei (Prokaryotes > Bacteria > other Gammaproteobacteria > Alloalcanivorax)
Genes are placed on KEGG's reference pathway by orthology. The organism may not use every step.
Class: Metabolism > Xenobiotics biodegradation and metabolism

## Reactions
* 5-Fluoromuconolactone => 2-Maleylacetate. 5-Fluoromuconolactone + H2O <=> 2-Maleylacetate + Hydrofluoric acid (R08120, EC 3.1.1.45). Catalysed by carboxymethylenebutenolidase: B5T_03336.
* 4-Fluoromuconolactone => 2-Maleylacetate. 4-Fluoromuconolactone + H2O <=> 2-Maleylacetate + Hydrofluoric acid (R08121, EC 3.1.1.45). Catalysed by carboxymethylenebutenolidase: B5T_03336.
